A KEGG organism pathway
Organism: Planococcus shenhongbingii (Prokaryotes > Bacteria > Bacilli > Planococcus)
Genes are placed on KEGG's reference pathway by orthology. The organism may not use every step.
Only part of this genome's gene assignments is listed here.

## Reactions
* Daidzin => Daidzein. Daidzin + H2O <=> Daidzein + beta-D-Glucose (R13051, EC 3.2.1.21). Catalysed by beta-glucosidase: QWY16_10495.
* Genistin => Genistein. Genistin + H2O <=> Genistein + beta-D-Glucose (R13052, EC 3.2.1.21). Catalysed by beta-glucosidase: QWY16_10495.
* Isoquercitrin => Quercetin. Isoquercitrin + H2O <=> Quercetin + beta-D-Glucose (R13065, EC 3.2.1.21). Catalysed by beta-glucosidase: QWY16_10495.
* Naringenin 7-O-beta-D-glucoside => Naringenin. Naringenin 7-O-beta-D-glucoside + H2O <=> Naringenin + beta-D-Glucose (R13081, EC 3.2.1.21). Catalysed by beta-glucosidase: QWY16_10495.

The pathway described above: Degradation of flavonoids - Planococcus shenhongbingii
KEGG pathway pshe00946
Class: Metabolism > Biosynthesis of other secondary metabolites
